A KEGG organism pathway
Organism: Halosimplex pelagicum (Prokaryotes > Archaea > Methanobacteriota > Halosimplex)
Derived from the reference map by orthology, which does not show that the pathway is active here.

Reaction sequence 1:
(1) Pyruvate => (S)-2-Acetolactate. (S)-2-Acetolactate + CO2 <=> 2 Pyruvate (R00226, EC 2.2.1.6). Catalysed by acetolactate synthase I/II/III large subunit: HZS54_04170, ilvB (HZS54_17560); acetolactate synthase I/III small subunit: ilvN (HZS54_17565).
(2) (S)-2-Acetolactate <=> 3-Hydroxy-3-methyl-2-oxobutanoic acid (R05071, EC 1.1.1.86). Catalysed by ketol-acid reductoisomerase: ilvC (HZS54_17570).
(3) 3-Hydroxy-3-methyl-2-oxobutanoic acid <=> (R)-2,3-Dihydroxy-3-methylbutanoate. (R)-2,3-Dihydroxy-3-methylbutanoate + NADP+ <=> 3-Hydroxy-3-methyl-2-oxobutanoic acid + NADPH + H+ (R04440, EC 1.1.1.86). Catalysed by ketol-acid reductoisomerase: ilvC.
Alternative to steps 2-3: (S)-2-Acetolactate => (R)-2,3-Dihydroxy-3-methylbutanoate. (R)-2,3-Dihydroxy-3-methylbutanoate + NADP+ <=> (S)-2-Acetolactate + NADPH + H+ (R04439, EC 1.1.1.86). Catalysed by ketol-acid reductoisomerase: ilvC.
(4) (R)-2,3-Dihydroxy-3-methylbutanoate => 3-Methyl-2-oxobutanoic acid. (R)-2,3-Dihydroxy-3-methylbutanoate <=> 3-Methyl-2-oxobutanoic acid + H2O (R04441, EC 4.2.1.9). Catalysed by dihydroxy-acid dehydratase: ilvD (HZS54_03195).
(5) 3-Methyl-2-oxobutanoic acid => L-Valine. L-Valine + 2-Oxoglutarate <=> 3-Methyl-2-oxobutanoic acid + L-Glutamate (R01214, EC 2.6.1.42). Catalysed by branched-chain amino acid aminotransferase: HZS54_00940, HZS54_01895.
(6) New starting compound: 2-Oxobutanoate => (S)-2-Aceto-2-hydroxybutanoate. Pyruvate + 2-Oxobutanoate <=> (S)-2-Aceto-2-hydroxybutanoate + CO2 (R08648, EC 2.2.1.6). Catalysed by acetolactate synthase I/II/III large subunit: HZS54_04170, ilvB; acetolactate synthase I/III small subunit: ilvN.
(7) (S)-2-Aceto-2-hydroxybutanoate <=> (R)-3-Hydroxy-3-methyl-2-oxopentanoate (R05069, EC 1.1.1.86). Catalysed by ketol-acid reductoisomerase: ilvC.
(8) (R)-3-Hydroxy-3-methyl-2-oxopentanoate <=> (R)-2,3-Dihydroxy-3-methylpentanoate. (R)-2,3-Dihydroxy-3-methylpentanoate + NADP+ <=> (R)-3-Hydroxy-3-methyl-2-oxopentanoate + NADPH + H+ (R05068, EC 1.1.1.86). Catalysed by ketol-acid reductoisomerase: ilvC.
(9) (R)-2,3-Dihydroxy-3-methylpentanoate => (S)-3-Methyl-2-oxopentanoic acid. (R)-2,3-Dihydroxy-3-methylpentanoate <=> (S)-3-Methyl-2-oxopentanoic acid + H2O (R05070, EC 4.2.1.9). Catalysed by dihydroxy-acid dehydratase: ilvD.
(10) (S)-3-Methyl-2-oxopentanoic acid => L-Isoleucine. L-Isoleucine + 2-Oxoglutarate <=> (S)-3-Methyl-2-oxopentanoic acid + L-Glutamate (R02199, EC 2.6.1.42). Catalysed by branched-chain amino acid aminotransferase: HZS54_00940, HZS54_01895.

Reaction sequence 2:
(1) Pyruvate => (R)-2-Methylmalate. Acetyl-CoA + Pyruvate + H2O <=> (R)-2-Methylmalate + CoA (R07399, EC 2.3.3.21). Catalysed by (R)-citramalate synthase: HZS54_09180.
(2) (R)-2-Methylmalate => 2-Methylmaleate. (R)-2-Methylmalate <=> 2-Methylmaleate + H2O (R03896, EC 4.2.1.35). Catalysed by 3-isopropylmalate/(R)-2-methylmalate dehydratase large subunit: leuC (HZS54_17580); 3-isopropylmalate/(R)-2-methylmalate dehydratase small subunit: leuD (HZS54_17585).
(3) 2-Methylmaleate => D-erythro-3-Methylmalate. 2-Methylmaleate + H2O <=> D-erythro-3-Methylmalate (R03898, EC 4.2.1.35). Catalysed by 3-isopropylmalate/(R)-2-methylmalate dehydratase large subunit: leuC; 3-isopropylmalate/(R)-2-methylmalate dehydratase small subunit: leuD.
(4) D-erythro-3-Methylmalate => 2-Oxobutanoate. 2-Oxobutanoate + CO2 + NADH + H+ <=> D-erythro-3-Methylmalate + NAD+ (R00994, EC 1.1.1.85). Catalysed by 3-isopropylmalate dehydrogenase: HZS54_17600.

Reaction sequence 3:
(1) 3-Methyl-2-oxobutanoic acid + Acetyl-CoA => alpha-Isopropylmalate. alpha-Isopropylmalate + CoA <=> Acetyl-CoA + 3-Methyl-2-oxobutanoic acid + H2O (R01213, EC 2.3.3.13). Catalysed by 2-isopropylmalate synthase: HZS54_17555.
(2) alpha-Isopropylmalate <=> (2R,3S)-3-Isopropylmalate. alpha-Isopropylmalate <=> 2-Isopropylmaleate + H2O (R03968, EC 4.2.1.33). Catalysed by 3-isopropylmalate/(R)-2-methylmalate dehydratase large subunit: leuC; 3-isopropylmalate/(R)-2-methylmalate dehydratase small subunit: leuD. Then: (2R,3S)-3-Isopropylmalate <=> 2-Isopropylmaleate + H2O (R04001, EC 4.2.1.33). Catalysed by 3-isopropylmalate/(R)-2-methylmalate dehydratase large subunit: leuC; 3-isopropylmalate/(R)-2-methylmalate dehydratase small subunit: leuD.
(3) (2R,3S)-3-Isopropylmalate => 4-Methyl-2-oxopentanoate. (2R,3S)-3-Isopropylmalate + NAD+ <=> (2S)-2-Isopropyl-3-oxosuccinate + NADH + H+ (R04426, EC 1.1.1.85). Catalysed by 3-isopropylmalate dehydrogenase: HZS54_17600. Then: 4-Methyl-2-oxopentanoate + CO2 <=> (2S)-2-Isopropyl-3-oxosuccinate (R01652). Non-enzymatic.

Further reactions:
L-Threonine => 2-Oxobutanoate. L-Threonine <=> 2-Oxobutanoate + Ammonia (R00996, EC 4.3.1.19). Catalysed by threonine dehydratase: HZS54_03980, HZS54_06930.
L-Leucine <=> 4-Methyl-2-oxopentanoate. L-Leucine + 2-Oxoglutarate <=> 4-Methyl-2-oxopentanoate + L-Glutamate (R01090, EC 2.6.1.42). Catalysed by branched-chain amino acid aminotransferase: HZS54_00940, HZS54_01895.

The pathway described above: Valine, leucine and isoleucine biosynthesis - Halosimplex pelagicum
KEGG pathway hpel00290
Class: Metabolism > Amino acid metabolism

Modules complete in this genome:
Valine/isoleucine biosynthesis, pyruvate => valine / 2-oxobutanoate => isoleucine (M00019)
Isoleucine biosynthesis, pyruvate => 2-oxobutanoate (M00535)
Isoleucine biosynthesis, threonine => 2-oxobutanoate => isoleucine (M00570)
Leucine biosynthesis, 2-oxoisovalerate => 2-oxoisocaproate (M00432)
